One carbon pool by folate - Pseudomonas citronellolis
KEGG pathway pcq00670
Organism: Pseudomonas citronellolis (Prokaryotes > Bacteria > other Gammaproteobacteria > Pseudomonas)
The steps and any description are KEGG's general ones. This genome's genes are matched to them by orthology.
Class: Metabolism > Metabolism of cofactors and vitamins

Betaine biosynthesis, choline => betaine (module M00555, complete in this genome):
(1) Choline => Betaine aldehyde. Choline + Acceptor <=> Betaine aldehyde + Reduced acceptor (R01025, EC 1.1.99.1). Catalysed by choline dehydrogenase: betA_2 (PcP3B5_61120).
(2) Betaine aldehyde => Betaine. Betaine aldehyde + NAD+ + H2O <=> Betaine + NADH + 2 H+ (R02565, EC 1.2.1.8). Catalysed by betaine-aldehyde dehydrogenase: gbsA_1 (PcP3B5_31730), gbsA_2 (PcP3B5_34590), betB_4 (PcP3B5_61130). Alternatively: Betaine aldehyde + NADP+ + H2O <=> Betaine + NADPH + 2 H+ (R02566, EC 1.2.1.8). Catalysed by betaine-aldehyde dehydrogenase: gbsA_1, gbsA_2, betB_4.

Cysteine biosynthesis, homocysteine + serine => cysteine (module M00338, complete in this genome):
(1) L-Serine + L-Homocysteine => L-Cystathionine. L-Serine + L-Homocysteine <=> L-Cystathionine + H2O (R01290, EC 4.2.1.22). Catalysed by cystathionine beta-synthase: cbs (PcP3B5_05400).
(2) L-Cystathionine => L-Cysteine. L-Cystathionine + H2O <=> L-Cysteine + Ammonia + 2-Oxobutanoate (R01001, EC 4.4.1.1). Catalysed by cystathionine gamma-lyase: metC (PcP3B5_05410).

Methionine degradation (module M00035, partly present):
(1) L-Methionine => S-Adenosyl-L-methionine. Orthophosphate + Diphosphate + S-Adenosyl-L-methionine <=> ATP + L-Methionine + H2O (R00177, EC 2.5.1.6). Catalysed by S-adenosylmethionine synthetase: metK (PcP3B5_58060).
(2) S-Adenosyl-L-methionine => S-Adenosyl-L-homocysteine. Reaction R04858. No gene is listed for this step.
(3) S-Adenosyl-L-homocysteine => L-Homocysteine. S-Adenosyl-L-homocysteine + H2O <=> Adenosine + L-Homocysteine (R00192, EC 3.13.2.1). Catalysed by adenosylhomocysteinase: ahcY (PcP3B5_58240).
(4) L-Serine + L-Homocysteine => L-Cystathionine. Reaction R01290 (cbs), as in step 1 of module M00338.

C1-unit interconversion, prokaryotes (module M00140, partly present):
(1) Tetrahydrofolate <=> 5,10-Methylenetetrahydrofolate. 5,10-Methylenetetrahydrofolate + Glycine + H2O <=> Tetrahydrofolate + L-Serine (R00945, EC 2.1.2.1). Catalysed by glycine hydroxymethyltransferase: glyA2_1 (PcP3B5_01370), glyA2_2 (PcP3B5_10110).
(2) 5,10-Methylenetetrahydrofolate <=> 5,10-Methenyltetrahydrofolate. 5,10-Methylenetetrahydrofolate + NADP+ <=> 5,10-Methenyltetrahydrofolate + NADPH (R01220, EC 1.5.1.5). Catalysed by methylenetetrahydrofolate dehydrogenase (NADP+) / methenyltetrahydrofolate cyclohydrolase: folD_1 (PcP3B5_20510), folD_2 (PcP3B5_34460).
(3) 5,10-Methenyltetrahydrofolate <=> 10-Formyltetrahydrofolate. 5,10-Methenyltetrahydrofolate + H2O <=> 10-Formyltetrahydrofolate + H+ (R01655, EC 3.5.4.9). Catalysed by methylenetetrahydrofolate dehydrogenase (NADP+) / methenyltetrahydrofolate cyclohydrolase: folD_1, folD_2.
(4) 10-Formyltetrahydrofolate <=> Tetrahydrofolate. Reaction R00943. No gene is listed for this step.

Further reactions:
5-Methyltetrahydrofolate <=> Tetrahydrofolate. 5-Methyltetrahydrofolate + L-Homocysteine <=> Tetrahydrofolate + L-Methionine (R00946, EC 2.1.1.13). Catalysed by 5-methyltetrahydrofolate--homocysteine methyltransferase: metH (PcP3B5_22990).
Tetrahydrofolate <=> 5,10-Methylenetetrahydrofolate. [Protein]-S8-aminomethyldihydrolipoyllysine + Tetrahydrofolate <=> Dihydrolipoylprotein + 5,10-Methylenetetrahydrofolate + Ammonia (R04125, EC 2.1.2.10). Catalysed by glycine cleavage system T protein (aminomethyltransferase): gcvT_2 (PcP3B5_04720), gcvT_6 (PcP3B5_47060).
5,10-Methylenetetrahydrofolate <=> Dihydrofolate. dUMP + 5,10-Methylenetetrahydrofolate <=> Dihydrofolate + dTMP (R02101, EC 2.1.1.45). Catalysed by thymidylate synthase: thyA (PcP3B5_04830).
Dihydrofolate <=> Tetrahydrofolate. Tetrahydrofolate + NAD+ <=> Dihydrofolate + NADH + H+ (R00936, EC 1.5.1.3). Catalysed by dihydrofolate reductase: dhfrIII (PcP3B5_59330); dihydromonapterin reductase / dihydrofolate reductase: folM (PcP3B5_51120).
Dihydrofolate <=> Tetrahydrofolate. Tetrahydrofolate + NADP+ <=> Dihydrofolate + NADPH + H+ (R00939, EC 1.5.1.3). Catalysed by dihydrofolate reductase: dhfrIII; dihydromonapterin reductase / dihydrofolate reductase: folM.
5,10-Methylenetetrahydrofolate => 5-Methyltetrahydrofolate. 5-Methyltetrahydrofolate + NAD+ <=> 5,10-Methylenetetrahydrofolate + NADH + H+ (R07168, EC 1.5.1.54). Catalysed by methylenetetrahydrofolate reductase (NADH): metF (PcP3B5_58250).
5,10-Methenyltetrahydrofolate => Folinic acid. Folinic acid <=> 5,10-Methenyltetrahydrofolate + H2O (R02300, EC 2.1.2.10). Catalysed by glycine cleavage system T protein (aminomethyltransferase): gcvT_2, gcvT_6.
Folinic acid => 5,10-Methenyltetrahydrofolate. ATP + Folinic acid + H+ <=> ADP + Orthophosphate + 5,10-Methenyltetrahydrofolate (R02301, EC 6.3.3.2). Catalysed by 5-formyltetrahydrofolate cyclo-ligase: PcP3B5_04610.
5,10-Methenyltetrahydrofolate => Tetrahydrofolate. 5'-Phosphoribosylglycinamide + 5,10-Methenyltetrahydrofolate + H2O <=> 5'-Phosphoribosyl-N-formylglycinamide + Tetrahydrofolate (R04326, EC 2.1.2.2). Catalysed by phosphoribosylglycinamide formyltransferase 1: purN (PcP3B5_48260).
10-Formyltetrahydrofolate => Tetrahydrofolate. 10-Formyltetrahydrofolate + H2O <=> Formate + Tetrahydrofolate (R00944, EC 3.5.1.10). Catalysed by formyltetrahydrofolate deformylase: purU_1 (PcP3B5_01320), purU_2 (PcP3B5_34330), purU_3 (PcP3B5_34450), purU_4 (PcP3B5_52650).
10-Formyltetrahydrofolate <=> Tetrahydrofolate. 10-Formyltetrahydrofolate + 5'-Phosphoribosylglycinamide <=> Tetrahydrofolate + 5'-Phosphoribosyl-N-formylglycinamide (R04325, EC 2.1.2.2). Catalysed by phosphoribosylglycinamide formyltransferase 1: purN.
10-Formyltetrahydrofolate <=> Tetrahydrofolate. 10-Formyltetrahydrofolate + 1-(5'-Phosphoribosyl)-5-amino-4-imidazolecarboxamide <=> Tetrahydrofolate + 1-(5'-Phosphoribosyl)-5-formamido-4-imidazolecarboxamide (R04560, EC 2.1.2.3). Catalysed by phosphoribosylaminoimidazolecarboxamide formyltransferase / IMP cyclohydrolase: purH (PcP3B5_55990).
Folate => Tetrahydrofolate. Tetrahydrofolate + 2 NAD+ <=> Folate + 2 NADH + 2 H+ (R00937, EC 1.5.1.3). Catalysed by dihydrofolate reductase: dhfrIII.
Folate => Tetrahydrofolate. Tetrahydrofolate + 2 NADP+ <=> Folate + 2 NADPH + 2 H+ (R00940, EC 1.5.1.3). Catalysed by dihydrofolate reductase: dhfrIII.
Folate <=> Dihydrofolate. Dihydrofolate + NAD+ <=> Folate + NADH + H+ (R02235, EC 1.5.1.3). Catalysed by dihydrofolate reductase: dhfrIII.
Folate <=> Dihydrofolate. Dihydrofolate + NADP+ <=> Folate + NADPH + H+ (R02236, EC 1.5.1.3). Catalysed by dihydrofolate reductase: dhfrIII.

Other genes on the map:
gcvP_1 (PcP3B5_04740): Glycine dehydrogenase (decarboxylating) [K00281; EC 1.4.4.2]
gcvP_2 (PcP3B5_47070): Glycine dehydrogenase (decarboxylating) [K00281; EC 1.4.4.2]
lpd (PcP3B5_23780): Dihydrolipoyl dehydrogenase [K00382; EC 1.8.1.4]
lpdV (PcP3B5_36010): Dihydrolipoyl dehydrogenase [K00382; EC 1.8.1.4]
gcvH_1 (PcP3B5_04730): Glycine cleavage system H protein [K02437]
gcvH_2 (PcP3B5_47080): Glycine cleavage system H protein [K02437]
gcvH_3 (PcP3B5_55500): Glycine cleavage system H protein [K02437]

Modules complete in this genome:
Cysteine biosynthesis, homocysteine + serine => cysteine (M00338)
Betaine biosynthesis, choline => betaine (M00555)
Glycine cleavage system (M00621)
